Organism: Secale cereale
Source: MapMan bin assignment (PLAZA 5.0)

Genes assigned to this bin (2):
- GWHGASIY038893
- GWHGASIY038895

MapMan bin: Photosynthesis > photophosphorylation > photosystem II > photosynthetic acclimation > non-photochemical quenching (NPQ) > qH-type antenna quenching > NPQ-regulatory protein (SOQ1)
Identifier: 1.1.1.5.3.2.2
Parent bin: Photosynthesis > photophosphorylation > photosystem II > photosynthetic acclimation > non-photochemical quenching (NPQ) > qH-type antenna quenching
